Organism: Ruthenibacterium lactatiformans, genome GCF_900683755.1 (Clostridia); 4 of 8 orthologous groups of one pathway present.

- UbiE, Ubiquinone/menaquinone biosynthesis C-methylase UbiE/MenG (COG2226): E4L75_RS03865 (WP_134107463.1, 201 aa), E4L75_RS04595 (WP_055079535.1, 263 aa), E4L75_RS06050 (WP_134107773.1, 194 aa), E4L75_RS11755 (WP_058723793.1, 251 aa), E4L75_RS20245 (WP_134109862.1, 278 aa)
- BioF, 7-keto-8-aminopelargonate synthetase (COG0156; EC 2.3.1.47): E4L75_RS01295 (WP_134106888.1, 394 aa)
- BioB, Biotin synthase (COG0502; EC 2.8.1.6): E4L75_RS01275 (WP_055079515.1, 319 aa)
- BirA2, Biotin-protein ligase (COG0340; EC 6.3.4.15): E4L75_RS16270 (WP_134109210.1, 322 aa)
Not found in this genome: CypX (COG2124), BioW (COG1424), BioA (COG0161), BioD (COG0132)

Pathway or system: Biotin biosynthesis.
